Organism: Devosia marina. Proteins placed by automatic annotation (unreviewed entries).

Sub-pathway: pyridoxal 5'-phosphate from pyridoxine 5'-phosphate
Step 1 of 1: pyridoxal 5'-phosphate synthase (EC 1.4.3.5). Genes: pdxH (GO014_15355, A0A7X3K4I0)
  pyridoxine 5'-phosphate + O2 = pyridoxal 5'-phosphate + H2O2 [RHEA:15149]
  pyridoxamine 5'-phosphate + O2 + H2O = pyridoxal 5'-phosphate + H2O2 + NH4(+) [RHEA:15817]

Pathway: pyridoxal 5'-phosphate salvage (cofactor metabolism) in Devosia marina.
